Pathway: Protein export - Halalkalibacterium halodurans
KEGG pathway bha03060
Organism: Halalkalibacterium halodurans (Prokaryotes > Bacteria > Bacilli > Halalkalibacterium)
Genes are placed on KEGG's reference pathway by orthology. The organism may not use every step.
Class: Genetic Information Processing > Folding, sorting and degradation

## Genes
  secY (BH0154): preprotein translocase subunit [K03076]
  secE (BH0117): preprotein translocase subunit [K03073]
  BH3555: protein translocation protein [K03075]
  secD (BH1236): protein-export membrane protein [K03072]
  secF (BH1237): protein-export membrane protein [K03074]
  BH1229: unknown conserved protein [K03210]
  spoIIIJ (BH4064): stage III sporulation protein J [K03217]
  BH1169: stage III sporulation protein J [K03217]
  secA (BH3606): preprotein translocase subunit [K03070; EC 7.4.2.8]
  ffh (BH2484): signal recognition particle [K03106; EC 3.6.5.4]
  scr: signal recognition particle (SRP) -like component [K01983]
  ftsY (BH2486): signal recognition particle (docking protein) [K03110]
  BH1795: arsenical pump-driving ATPase [K01551; EC 7.3.2.7, 7.3.-.-]
  BH0552: unknown conserved protein [K03116]
  BH3905: unknown conserved protein [K03116]
  BH0553: unknown conserved protein [K03118]
  BH3906: unknown conserved protein [K03118]
  sipV (BH1030): signal peptidase (type I) [K03100; EC 3.4.21.89]
  lsp (BH2543): signal peptidase II [K03101; EC 3.4.23.36]
  sipW (BH2130): signal peptidase (type I) [K13280; EC 3.4.21.89]
